# Aminoacyl-tRNA biosynthesis - Lysobacter soyae
KEGG pathway lsy00970
Organism: Lysobacter soyae (Prokaryotes > Bacteria > other Gammaproteobacteria > Lysobacter)
Genes are placed on KEGG's reference pathway by orthology. The organism may not use every step.
Only part of this genome's gene assignments is listed here.
Class: Genetic Information Processing > Translation

[Reactions]
* L-Tyrosine => L-Tyrosyl-tRNA(Tyr). ATP + L-Tyrosine + tRNA(Tyr) <=> AMP + Diphosphate + L-Tyrosyl-tRNA(Tyr) (R02918, EC 6.1.1.1). Catalysed by tyrosyl-tRNA synthetase: tyrS (H8L67_01355).
* L-Alanine => L-Alanyl-tRNA. ATP + L-Alanine + tRNA(Ala) <=> AMP + Diphosphate + L-Alanyl-tRNA (R03038, EC 6.1.1.7). Catalysed by alanyl-tRNA synthetase: alaS (H8L67_07375).
* L-Arginine => L-Arginyl-tRNA(Arg). ATP + L-Arginine + tRNA(Arg) <=> AMP + Diphosphate + L-Arginyl-tRNA(Arg) (R03646, EC 6.1.1.19). Catalysed by arginyl-tRNA synthetase: argS (H8L67_01250).
* L-Asparagine => L-Asparaginyl-tRNA(Asn). ATP + L-Asparagine + tRNA(Asn) <=> AMP + Diphosphate + L-Asparaginyl-tRNA(Asn) (R03648, EC 6.1.1.22). Catalysed by asparaginyl-tRNA synthetase: asnS (H8L67_05140).
* L-Cysteine => L-Cysteinyl-tRNA(Cys). ATP + L-Cysteine + tRNA(Cys) <=> AMP + Diphosphate + L-Cysteinyl-tRNA(Cys) (R03650, EC 6.1.1.16). Catalysed by cysteinyl-tRNA synthetase: cysS (H8L67_06640).
* L-Glutamine => Glutaminyl-tRNA. ATP + L-Glutamine + tRNA(Gln) <=> AMP + Diphosphate + Glutaminyl-tRNA (R03652, EC 6.1.1.18). Catalysed by glutaminyl-tRNA synthetase: H8L67_03100.
* Glycine => Glycyl-tRNA(Gly). ATP + Glycine + tRNA(Gly) <=> AMP + Diphosphate + Glycyl-tRNA(Gly) (R03654, EC 6.1.1.14). Catalysed by glycyl-tRNA synthetase alpha chain: glyQ (H8L67_01160); glycyl-tRNA synthetase beta chain: glyS (H8L67_01155).
* L-Histidine => L-Histidyl-tRNA(His). ATP + L-Histidine + tRNA(His) <=> AMP + Diphosphate + L-Histidyl-tRNA(His) (R03655, EC 6.1.1.21). Catalysed by histidyl-tRNA synthetase: hisS (H8L67_06610).
* L-Isoleucine => L-Isoleucyl-tRNA(Ile). ATP + L-Isoleucine + tRNA(Ile) <=> AMP + Diphosphate + L-Isoleucyl-tRNA(Ile) (R03656, EC 6.1.1.5). Catalysed by isoleucyl-tRNA synthetase: ileS (H8L67_07500).
* L-Leucine => L-Leucyl-tRNA. ATP + L-Leucine + tRNA(Leu) <=> AMP + Diphosphate + L-Leucyl-tRNA (R03657, EC 6.1.1.4). Catalysed by leucyl-tRNA synthetase: leuS (H8L67_03675).
* L-Lysine => L-Lysyl-tRNA. ATP + L-Lysine + tRNA(Lys) <=> AMP + Diphosphate + L-Lysyl-tRNA (R03658, EC 6.1.1.6). Catalysed by lysyl-tRNA synthetase, class II: lysS (H8L67_05910).
* L-Methionine => L-Methionyl-tRNA. ATP + L-Methionine + tRNA(Met) <=> AMP + Diphosphate + L-Methionyl-tRNA (R03659, EC 6.1.1.10). Catalysed by methionyl-tRNA synthetase: metG (H8L67_05330).
* L-Methionyl-tRNA + 10-Formyltetrahydrofolate <=> Tetrahydrofolate + N-Formylmethionyl-tRNA (R03940, EC 2.1.2.9). Catalysed by methionyl-tRNA formyltransferase: fmt (H8L67_01925).
* L-Phenylalanine => L-Phenylalanyl-tRNA(Phe). ATP + L-Phenylalanine + tRNA(Phe) <=> AMP + Diphosphate + L-Phenylalanyl-tRNA(Phe) (R03660, EC 6.1.1.20). Catalysed by phenylalanyl-tRNA synthetase alpha chain: pheS (H8L67_03720); phenylalanyl-tRNA synthetase beta chain: pheT (H8L67_03725).
* L-Proline => L-Prolyl-tRNA(Pro). ATP + L-Proline + tRNA(Pro) <=> AMP + Diphosphate + L-Prolyl-tRNA(Pro) (R03661, EC 6.1.1.15). Catalysed by prolyl-tRNA synthetase: H8L67_09030.
* L-Serine => L-Seryl-tRNA(Ser). ATP + L-Serine + tRNA(Ser) <=> AMP + Diphosphate + L-Seryl-tRNA(Ser) (R03662, EC 6.1.1.11). Catalysed by seryl-tRNA synthetase: serS (H8L67_04980).
* L-Threonine => L-Threonyl-tRNA(Thr). ATP + L-Threonine + tRNA(Thr) <=> AMP + Diphosphate + L-Threonyl-tRNA(Thr) (R03663, EC 6.1.1.3). Catalysed by threonyl-tRNA synthetase: thrS (H8L67_03700).
* L-Aspartate => L-Aspartyl-tRNA(Asp). tRNA(Asp) + L-Aspartate + ATP <=> L-Aspartyl-tRNA(Asp) + Diphosphate + AMP (R05577, EC 6.1.1.12). Catalysed by aspartyl-tRNA synthetase: aspS (H8L67_08605).
* L-Glutamate => L-Glutamyl-tRNA(Glu). tRNA(Glu) + L-Glutamate + ATP <=> L-Glutamyl-tRNA(Glu) + Diphosphate + AMP (R05578, EC 6.1.1.17). Catalysed by glutamyl-tRNA synthetase: gltX (H8L67_04050).
* L-Serine => L-Seryl-tRNA(Sec). ATP + L-Serine + tRNA(Sec) <=> AMP + Diphosphate + L-Seryl-tRNA(Sec) (R08218, EC 6.1.1.11). Catalysed by seryl-tRNA synthetase: serS.

[Other genes on the map]
* H8L67_04310: tRNA-Pro [K14232]
* H8L67_03310: tRNA-Trp [K14235]
* H8L67_03290: tRNA-Tyr [K14236]
